Lipoprotein biosynthesis (signal peptide cleavage) in Noviherbaspirillum galbum

Class: Protein modification. Proteins placed by automatic annotation (unreviewed entries).

Other members. Genes: lspA (G3574_12970, A0A6B3SMN4)
